# Chromatin organisation > nucleosome remodeling > other chromatin remodeling activities > SSO1653-like group

Organism: Brassica rapa
Source: MapMan bin assignment (PLAZA 5.0)

Chromatin organisation > nucleosome remodeling > other chromatin remodeling activities > SSO1653-like group > chromatin remodeling factor (SHPRH) (2):
BraA04t18570Z BraA04t16237Z

Chromatin organisation > nucleosome remodeling > other chromatin remodeling activities > SSO1653-like group > chromatin remodeling factor (Mot1) (1):
- BraA09t40189Z

Chromatin organisation > nucleosome remodeling > other chromatin remodeling activities > SSO1653-like group > chromatin remodeling factor (ERCC6) (3):
BraA03t14890Z, BraA09t42158Z, BraA06t26005Z

Identifier: 12.4.8.2
Parent bin: Chromatin organisation > nucleosome remodeling > other chromatin remodeling activities
Child terms with annotated genes: Chromatin organisation > nucleosome remodeling > other chromatin remodeling activities > SSO1653-like group > chromatin remodeling factor (SHPRH) (2); Chromatin organisation > nucleosome remodeling > other chromatin remodeling activities > SSO1653-like group > chromatin remodeling factor (Mot1) (1); Chromatin organisation > nucleosome remodeling > other chromatin remodeling activities > SSO1653-like group > chromatin remodeling factor (ERCC6) (3)
